Organism: Zhengella mangrovi. Proteins placed by automatic annotation (unreviewed entries).

Sub-pathway: (S)-dihydroorotate from bicarbonate
Step 1 of 3: carbamoyl-phosphate synthase (glutamine-hydrolyzing) (EC 6.3.5.5); glutaminase (EC 3.5.1.2). Genes: carA (CSC94_22070, A0A2G1QH76)
  hydrogencarbonate + L-glutamine + 2 ATP + H2O = carbamoyl phosphate + L-glutamate + 2 ADP + phosphate + 2 H(+) [RHEA:18633]
  L-glutamine + H2O = L-glutamate + NH4(+) [RHEA:15889]
Step 1 of 3: carbamoyl-phosphate synthase (glutamine-hydrolyzing) (EC 6.3.5.5); carbamoyl-phosphate synthase (ammonia) (EC 6.3.4.16). Genes: carB (CSC94_22050, A0A2G1QHD9)
  hydrogencarbonate + L-glutamine + 2 ATP + H2O = carbamoyl phosphate + L-glutamate + 2 ADP + phosphate + 2 H(+) [RHEA:18633]
  hydrogencarbonate + NH4(+) + 2 ATP = carbamoyl phosphate + 2 ADP + phosphate + 2 H(+) [RHEA:18029]
Step 2 of 3: aspartate carbamoyltransferase (EC 2.1.3.2). Genes: pyrB (CSC94_05505, A0A2G1QRI0)
  carbamoyl phosphate + L-aspartate = N-carbamoyl-L-aspartate + phosphate + H(+) [RHEA:20013]
Step 3 of 3: dihydroorotase (EC 3.5.2.3). Genes: pyrC (CSC94_09540, A0A2G1QP19)
  (S)-dihydroorotate + H2O = N-carbamoyl-L-aspartate + H(+) [RHEA:24296]

Sub-pathway: orotate from (S)-dihydroorotate (quinone route)
Step 1 of 1: dihydroorotate dehydrogenase (quinone) (EC 1.3.5.2). Genes: pyrD (CSC94_19115, A0A2G1QIU4)
  (S)-dihydroorotate + a quinone = orotate + a quinol [RHEA:30187]

Sub-pathway: UMP from orotate
Step 1 of 2: orotate phosphoribosyltransferase (EC 2.4.2.10). Genes: pyrE (CSC94_06500, A0A2G1QSE9)
  orotidine 5'-phosphate + diphosphate = orotate + 5-phospho-alpha-D-ribose 1-diphosphate [RHEA:10380]
Step 2 of 2: orotidine-5'-phosphate decarboxylase (EC 4.1.1.23). Genes: pyrF (CSC94_03025, A0A2G1QUN9)
  orotidine 5'-phosphate + H(+) = UMP + CO2 [RHEA:11596]

Pathway: UMP biosynthesis via de novo pathway (pyrimidine metabolism) in Zhengella mangrovi.
